Prion disease - Trichosurus vulpecula (common brushtail)
KEGG pathway tvp05020
Organism: Trichosurus vulpecula (common brushtail) (Eukaryotes > Animals > Mammals > other Metatheria)
Projected from a reference pathway through KEGG orthologs, so not all of it need apply to this organism.
Class: Human Diseases > Neurodegenerative disease

[Interactions and regulation (reference wiring, genes placed by orthology)]
* PRNP changes state to PRNP.
* PRNP binds NCAM1/NCAM2 and LAMC1.
* PRNP activates STIP1 and FYN.
* PRNP indirectly activates SOD1.
* PRNP indirectly inhibits BAX.
* STIP1 activates 3',5'-Cyclic AMP.
* 3',5'-Cyclic AMP activates PRKACA/PRKACB/118838058 [PKA].
* PRNP binds HSPA5.
* Calcium cation activates PPP3CB group (PPP3CB, PPP3CC, PPP3CA, PPP3R1).
* PPP3CB group activates BAD by dephosphorylation.
* PRNP inhibits HSPA5.
* PRNP indirectly activates RYR1/RYR2/RYR3 and ITPR1/ITPR2/ITPR3.
* HSPA5 inhibits EIF2AK3.
* EIF2AK3 activates EIF2S1.
* EIF2S1 activates ATF4.
* ATF4 induces expression of DDIT3.
* PRNP inhibits CACNA1B group (CACNA1B, CACNA1C, CACNA1D, CACNA1S).
* PRNP inhibits the complex of PSMA6 group (PSMA6, PSMA2, PSMA4, PSMA8, PSMA7, PSMA5, PSMA1, PSMA3, PSMB7, PSMB3, PSMB4, 118853664 [PSMA1], 118836932 [PSMB7], 118830963 [PSMB3], 118828009 [PSMB5], 118845852 [PSMB4]) + PSMC2 group (PSMC2, PSMC1, PSMC4, PSMC6, PSMC3, PSMC5, PSMD2, PSMD1, PSMD3, PSMD9, PSMD12, PSMD11, PSMD6, PSMD7, PSMD13, PSMD14, PSMD8, ADRM1, SEM1, 118837977 [PSMC6], 118852076 [PSMD4], 118833449 [PSMD14], 118843341 [PSMD8]).
* APAF1 activates CASP9.
* CASP9 activates CASP3/118853360 [CASP3].
* PRNP changes state to PRNP.
* PRNP changes state to PRNP.
* PRNP indirectly activates NOTCH1.
* PRNP activates CAV1/CAV2/CAV3.
* CAV1/CAV2/CAV3 activates FYN.
* FYN activates PIK3CD group (PIK3CD, PIK3CB, PIK3CA, PIK3R2, PIK3R1, 118848204 [PIK3R1_2_3]).
* PIK3CD group activates PRKCD.
* PRKCD activates the complex of CYBB + 118841027 [CYBA] + NCF1 + NCF2 + RAC1/RAC2/118857595 [RAC1] + NCF4.
* The complex of CYBB + 118841027 [CYBA] + NCF1 + NCF2 + RAC1/RAC2/118857595 [RAC1] + NCF4 activates MAPK3/MAPK1.
* The complex of CYBB + 118841027 [CYBA] + NCF1 + NCF2 + RAC1/RAC2/118857595 [RAC1] + NCF4 activates Hydrogen peroxide/Superoxide.
* MAPK3/MAPK1 activates CREB1 group (CREB1, ATF2, ATF4, CREB3L3, CREB3, CREB3L4, CREB3L2, CREB3L1, CREB5, ATF6B).
* CREB1 group induces expression of EGR1.
* EGR1 induces expression of CCL5.
* PRNP activates GSK3B and CSNK2A1/CSNK2A2.
* CSNK2A1/CSNK2A2 inhibits KIF5C group (KIF5C, KIF5B, KIF5A, KLC3, KLC1, KLC2, KLC4) by phosphorylation.
* GSK3B inhibits KIF5C group by phosphorylation.

[Genes]
* SDHA (118846489): succinate dehydrogenase (ubiquinone) flavoprotein subunit [K00234; EC 1.3.5.1]
* SDHB (118838936): succinate dehydrogenase (ubiquinone) iron-sulfur subunit [K00235; EC 1.3.5.1]
* SDHC (118857134): succinate dehydrogenase (ubiquinone) cytochrome b560 subunit [K00236]
* SDHD (118837806): succinate dehydrogenase (ubiquinone) membrane anchor subunit [K00237]
* CYTB (803536): ubiquinol-cytochrome c reductase cytochrome b subunit [K00412]
* 118831202: ubiquinol-cytochrome c reductase core subunit 1 [K00414]
* 118834032: ubiquinol-cytochrome c reductase core subunit 2 [K00415]
* 118843545: cytochrome b-c1 complex subunit 8 [K00418]
* 118831410: ubiquinol-cytochrome c reductase subunit 9 [K00419]
* PIK3CD (118835812): phosphatidylinositol-4,5-bisphosphate 3-kinase catalytic subunit alpha/beta/delta [K00922; EC 2.7.1.153]
* PIK3CB (118838362): phosphatidylinositol-4,5-bisphosphate 3-kinase catalytic subunit alpha/beta/delta [K00922; EC 2.7.1.153]
* PIK3CA (118845776): phosphatidylinositol-4,5-bisphosphate 3-kinase catalytic subunit alpha/beta/delta [K00922; EC 2.7.1.153]
* APAF1 (118852280): apoptotic protease-activating factor [K02084]
* ATP8 (803534): F-type H+-transporting ATPase subunit 8 [K02125]
* ATP6 (803537): F-type H+-transporting ATPase subunit a [K02126]
* ATP5PB (118855872): F-type H+-transporting ATPase subunit b [K02127]
* ATP5MC3 (118837821): ATP synthase F(0) complex subunit C3, mitochondrial [K02128]
* 118843883: ATP synthase F(0) complex subunit C2, mitochondrial-like [K02128]
* ATP5MC1 (118845447): ATP synthase F(0) complex subunit C1, mitochondrial [K02128]
* 118848320: ATP synthase F(0) complex subunit C2, mitochondrial-like [K02128]
* 118834075: F-type H+-transporting ATPase subunit 6 [K02131]
* ATP5PF (118840429): F-type H+-transporting ATPase subunit 6 [K02131]
* ATP5F1A (118850108): F-type H+-transporting ATPase subunit alpha [K02132]
* 118853556: F-type H+-transporting ATPase subunit alpha [K02132]
* ATP5F1B (118850426): F-type H+-transporting ATPase subunit beta [K02133; EC 7.1.2.2]
* ATP5F1E (118841122): F-type H+-transporting ATPase subunit epsilon [K02135]
* 118853554: F-type H+-transporting ATPase subunit epsilon [K02135]
* ATP5F1C (118850595): F-type H+-transporting ATPase subunit gamma [K02136]
* 118838256: F-type H+-transporting ATPase subunit O [K02137]
* ATP5PO (118839380): F-type H+-transporting ATPase subunit O [K02137]
* 118831468: ATP synthase subunit d, mitochondrial-like [K02138]
* 118835241: ATP synthase subunit d, mitochondrial-like isoform X1 [K02138]
* BAD (118852834): Bcl-2-antagonist of cell death [K02158]
* BAX (118838441): apoptosis regulator BAX [K02159]
* CASP3 (118853359): caspase 3 [K02187; EC 3.4.22.56]
* 118853360: caspase 3 [K02187; EC 3.4.22.56]
* COX1 (803526): cytochrome c oxidase subunit 1 [K02256; EC 7.1.1.9]
* COX3 (803530): cytochrome c oxidase subunit 3 [K02262]
* 118853668: cytochrome c oxidase subunit 4 isoform 1, mitochondrial-like [K02263]
* 118827856: cytochrome c oxidase subunit 6c [K02268]
* 118857788: uncharacterized protein LOC118857788 [K02270]
* 118839086: cytochrome c oxidase subunit 7C, mitochondrial [K02272]
* NOTCH1 (118841862): Notch 1 [K02599]
* PIK3R2 (118829571): phosphoinositide-3-kinase regulatory subunit alpha/beta/delta [K02649]
* 118848204: phosphoinositide-3-kinase regulatory subunit alpha/beta/delta [K02649]
* PIK3R1 (118852707): phosphoinositide-3-kinase regulatory subunit alpha/beta/delta [K02649]
* 118853664: 20S proteasome subunit alpha 6 [K02725; EC 3.4.25.1]
* PSMA1 (118854504): 20S proteasome subunit alpha 6 [K02725; EC 3.4.25.1]
* PSMA2 (118831886): 20S proteasome subunit alpha 2 [K02726; EC 3.4.25.1]
* PSMA3 (118828723): 20S proteasome subunit alpha 7 [K02727; EC 3.4.25.1]
* PSMA4 (118829995): 20S proteasome subunit alpha 3 [K02728; EC 3.4.25.1]
* PSMA5 (118858169): 20S proteasome subunit alpha 5 [K02729; EC 3.4.25.1]
* PSMA6 (118844520): 20S proteasome subunit alpha 1 [K02730; EC 3.4.25.1]
* PSMA8 (118831528): 20S proteasome subunit alpha 4 [K02731; EC 3.4.25.1]
* PSMA7 (118841359): 20S proteasome subunit alpha 4 [K02731; EC 3.4.25.1]
* 118830963: 20S proteasome subunit beta 3 [K02735; EC 3.4.25.1]
* PSMB3 (118846157): 20S proteasome subunit beta 3 [K02735; EC 3.4.25.1]
* 118845852: 20S proteasome subunit beta 7 [K02736; EC 3.4.25.1]
* PSMB4 (118857232): 20S proteasome subunit beta 7 [K02736; EC 3.4.25.1]
* 118828009: LOW QUALITY PROTEIN: proteasome subunit beta type-5-like [K02737; EC 3.4.25.1]
* 118836932: 20S proteasome subunit beta 2 [K02739; EC 3.4.25.1]
* PSMB7 (118841513): 20S proteasome subunit beta 2 [K02739; EC 3.4.25.1]
* PSMD2 (118856797): 26S proteasome regulatory subunit N1 [K03028]
* 118852076: 26S proteasome regulatory subunit N10 [K03029]
* 118833449: 26S proteasome regulatory subunit N11 [K03030]
* PSMD14 (118839321): 26S proteasome regulatory subunit N11 [K03030]
* PSMD8 (118840404): 26S proteasome regulatory subunit N12 [K03031]
* 118843341: 26S proteasome regulatory subunit N12 [K03031]
* PSMD1 (118856580): 26S proteasome regulatory subunit N2 [K03032]
* PSMD3 (118848266): 26S proteasome regulatory subunit N3 [K03033]
* PSMD12 (118848141): 26S proteasome regulatory subunit N5 [K03035]
* PSMD11 (118856878): 26S proteasome regulatory subunit N6 [K03036]
* PSMD6 (118831905): 26S proteasome regulatory subunit N7 [K03037]
* PSMD7 (118843853): 26S proteasome regulatory subunit N8 [K03038]
* PSMD13 (118855397): 26S proteasome regulatory subunit N9 [K03039]
* PSMC2 (118852066): 26S proteasome regulatory subunit T1 [K03061]
* PSMC1 (118828753): 26S proteasome regulatory subunit T2 [K03062]
* PSMC4 (118839039): 26S proteasome regulatory subunit T3 [K03063]
* 118837977: 26S proteasome regulatory subunit T4 [K03064]
* PSMC6 (118843016): 26S proteasome regulatory subunit T4 [K03064]
* PSMC3 (118854414): 26S proteasome regulatory subunit T5 [K03065]
* PSMC5 (118846464): 26S proteasome regulatory subunit T6 [K03066]
* GSK3B (118838833): glycogen synthase kinase 3 beta [K03083; EC 2.7.11.26]
* CSNK2A1 (118841564): casein kinase II subunit alpha [K03097; EC 2.7.11.1]
* CSNK2A2 (118843003): casein kinase II subunit alpha [K03097; EC 2.7.11.1]
* TNF (118858032): tumor necrosis factor [K03156]
* EIF2S1 (118828147): translation initiation factor 2 subunit 1 [K03237]
* 118833198: heat shock cognate 71 kDa protein-like [K03283]
* HSPA8 (118835983): (RefSeq) heat shock cognate 71 kDa protein [K03283]
* 118845756: heat shock cognate 71 kDa protein-like [K03283]
* 118845855: heat shock cognate 71 kDa protein-like isoform X1 [K03283]
* 118846126: heat shock 70 kDa protein 1B-like [K03283]
* 118846127: heat shock 70 kDa protein 1B-like [K03283]
* 118850408: heat shock cognate 71 kDa protein-like [K03283]
* 118852096: heat shock cognate 71 kDa protein-like [K03283]
* 118856191: heat shock 70 kDa protein 1A [K03283]
* HSPA1L (118856565): (RefSeq) heat shock 70 kDa protein 1-like [K03283]
* 118858163: heat shock 70 kDa protein 6-like [K03283]
* ND1 (803525): NADH-ubiquinone oxidoreductase chain 1 [K03878; EC 7.1.1.2]
* ND2 (803527): NADH-ubiquinone oxidoreductase chain 2 [K03879; EC 7.1.1.2]
* ND3 (803532): NADH-ubiquinone oxidoreductase chain 3 [K03880; EC 7.1.1.2]
* ND4 (803531): NADH-ubiquinone oxidoreductase chain 4 [K03881; EC 7.1.1.2]
* ND4L (803528): NADH-ubiquinone oxidoreductase chain 4L [K03882; EC 7.1.1.2]
* ND5 (803529): NADH-ubiquinone oxidoreductase chain 5 [K03883; EC 7.1.1.2]
* ND6 (803533): NADH-ubiquinone oxidoreductase chain 6 [K03884; EC 7.1.1.2]
* NDUFS1 (118846101): NADH dehydrogenase (ubiquinone) Fe-S protein 1 [K03934; EC 7.1.1.2]
* NDUFS2 (118858038): NADH dehydrogenase (ubiquinone) Fe-S protein 2 [K03935; EC 7.1.1.2]
* NDUFS3 (118852895): NADH dehydrogenase (ubiquinone) Fe-S protein 3 [K03936; EC 7.1.1.2]
* NDUFS4 (118851019): NADH dehydrogenase (ubiquinone) Fe-S protein 4 [K03937]
* NDUFS5 (118835620): NADH dehydrogenase [ubiquinone] iron-sulfur protein 5 [K03938]
* NDUFS7 (118833848): NADH dehydrogenase (ubiquinone) Fe-S protein 7 [K03940; EC 7.1.1.2]
* NDUFS8 (118853694): NADH dehydrogenase (ubiquinone) Fe-S protein 8 [K03941; EC 7.1.1.2]
* NDUFV1 (118855388): NADH dehydrogenase (ubiquinone) flavoprotein 1 [K03942; EC 7.1.1.2]
* NDUFV2 (118845956): NADH dehydrogenase (ubiquinone) flavoprotein 2 [K03943; EC 7.1.1.2]
* 118857234: NADH dehydrogenase (ubiquinone) flavoprotein 2 [K03943; EC 7.1.1.2]
* NDUFV3 (118838494): NADH dehydrogenase (ubiquinone) flavoprotein 3 [K03944]
* NDUFA2 (118841644): NADH dehydrogenase (ubiquinone) 1 alpha subcomplex subunit 2 [K03946]
* 118850093: NADH dehydrogenase (ubiquinone) 1 alpha subcomplex subunit 2 [K03946]
* 118837312: NADH dehydrogenase (ubiquinone) 1 alpha subcomplex subunit 4 [K03948]
* COXFA4L2 (118850551): NADH dehydrogenase (ubiquinone) 1 alpha subcomplex subunit 4 [K03948]
* COXFA4 (118852070): NADH dehydrogenase (ubiquinone) 1 alpha subcomplex subunit 4 [K03948]
* NDUFA5 (118850455): NADH dehydrogenase (ubiquinone) 1 alpha subcomplex subunit 5 [K03949]
* 118853602: NADH dehydrogenase (ubiquinone) 1 alpha subcomplex subunit 5 [K03949]
* 118830234: NADH dehydrogenase (ubiquinone) 1 alpha subcomplex subunit 6 [K03950]
* NDUFA6 (118851553): NADH dehydrogenase (ubiquinone) 1 alpha subcomplex subunit 6 [K03950]
* 118856376: NADH dehydrogenase [ubiquinone] 1 alpha subcomplex subunit 7-like [K03951]
* NDUFA8 (118840755): NADH dehydrogenase (ubiquinone) 1 alpha subcomplex subunit 8 [K03952]
* NDUFA9 (118850342): NADH dehydrogenase (ubiquinone) 1 alpha subcomplex subunit 9 [K03953]
* NDUFA10 (118858088): NADH dehydrogenase (ubiquinone) 1 alpha subcomplex subunit 10 [K03954]
* NDUFAB1 (118830612): NADH dehydrogenase (ubiquinone) 1 alpha/beta subcomplex 1, acyl-carrier protein [K03955]
* NDUFA11 (118828289): NADH dehydrogenase (ubiquinone) 1 alpha subcomplex subunit 11 [K03956]
* 118846359: NADH dehydrogenase [ubiquinone] 1 beta subcomplex subunit 1 [K03957]
* NDUFB3 (118847765): NADH dehydrogenase (ubiquinone) 1 beta subcomplex subunit 3 [K03959]
* NDUFB4 (118840062): NADH dehydrogenase (ubiquinone) 1 beta subcomplex subunit 4 [K03960]
* 118838773: NADH dehydrogenase [ubiquinone] 1 beta subcomplex subunit 5, mitochondrial-like [K03961]
* NDUFB6 (118830668): NADH dehydrogenase (ubiquinone) 1 beta subcomplex subunit 6 [K03962]
* NDUFB8 (118830342): NADH dehydrogenase (ubiquinone) 1 beta subcomplex subunit 8 [K03964]
* 118831775: NADH dehydrogenase (ubiquinone) 1 beta subcomplex subunit 8 [K03964]
* NDUFB9 (118856026): NADH dehydrogenase (ubiquinone) 1 beta subcomplex subunit 9 [K03965]
* NDUFB10 (118830588): NADH dehydrogenase (ubiquinone) 1 beta subcomplex subunit 10 [K03966]
* NDUFC1 (118853986): NADH dehydrogenase (ubiquinone) 1 subunit C1 [K03967]
* C1QA (118839561): complement C1q subcomponent subunit A [K03986]
* C1QB (118839697): complement C1q subcomponent subunit B [K03987]
* C1QC (118840458): complement C1q subcomponent subunit C [K03988]
* C5 (118841559): complement component 5 [K03994]
* C6 (118850144): complement component 6 [K03995]
* C7 (118829073): complement component 7 [K03996]
* C8A (118847468): complement component 8 subunit alpha [K03997]
* C8G (118844032): complement component 8 subunit gamma [K03999]
* C9 (118849946): complement component 9 [K04000]
* 118838058: protein kinase A [K04345; EC 2.7.11.11]
* PRKACA (118847966): protein kinase A [K04345; EC 2.7.11.11]
* PRKACB (118848983): protein kinase A [K04345; EC 2.7.11.11]
* PPP3CB (118830262): (RefSeq) serine/threonine-protein phosphatase 2B catalytic subunit beta isoform isoform X1 [K04348; EC 3.1.3.16]
* PPP3CC (118841495): (RefSeq) serine/threonine-protein phosphatase 2B catalytic subunit gamma isoform isoform X1 [K04348; EC 3.1.3.16]
* PPP3CA (118852891): (RefSeq) serine/threonine-protein phosphatase 2B catalytic subunit alpha isoform isoform X1 [K04348; EC 3.1.3.16]
* MAPK3 (118830980): mitogen-activated protein kinase 1/3 [K04371; EC 2.7.11.24]
* MAPK1 (118847476): mitogen-activated protein kinase 1/3 [K04371; EC 2.7.11.24]
* ATF4 (118852245): cyclic AMP-dependent transcription factor ATF-4 [K04374]
* IL1A (118842699): interleukin-1 alpha [K04383]
* RAC1 (118834000): Ras-related C3 botulinum toxin substrate 1 [K04392]
* 118857595: Ras-related C3 botulinum toxin substrate 1 [K04392]
* CASP9 (118838312): (RefSeq) caspase-9 [K04399; EC 3.4.22.62]
* MAPK8 (118828245): mitogen-activated protein kinase 8/9/10 (c-Jun N-terminal kinase) [K04440; EC 2.7.11.24]
* MAPK9 (118844016): mitogen-activated protein kinase 8/9/10 (c-Jun N-terminal kinase) [K04440; EC 2.7.11.24]
* MAPK10 (118852741): mitogen-activated protein kinase 8/9/10 (c-Jun N-terminal kinase) [K04440; EC 2.7.11.24]
* MAPK11 (118851558): p38 MAP kinase [K04441; EC 2.7.11.24]
* MAPK12 (118851839): p38 MAP kinase [K04441; EC 2.7.11.24]
* MAPK14 (118856435): p38 MAP kinase [K04441; EC 2.7.11.24]
* MAPK13 (118857305): p38 MAP kinase [K04441; EC 2.7.11.24]
* ATF2 (118837606): cyclic AMP-dependent transcription factor ATF-2 [K04450]
* DDIT3 (118850381): DNA damage-inducible transcript 3 [K04452]
* IL1B (118844336): interleukin-1 beta [K04519]
* SOD1 (118836046): superoxide dismutase, Cu-Zn family [K04565; EC 1.15.1.1]
* CACNA1B (118843271): voltage-dependent calcium channel N type alpha-1B [K04849]
* CACNA1C (118849734): voltage-dependent calcium channel L type alpha-1C [K04850]
* CACNA1D (118830781): voltage-dependent calcium channel L type alpha-1D [K04851]
* CACNA1S (118846041): voltage-dependent calcium channel L type alpha-1S [K04857]
* ITPR1 (118830947): (RefSeq) inositol 1,4,5-trisphosphate receptor type 1 isoform X1 [K04958]
* ITPR2 (118849843): inositol 1,4,5-triphosphate receptor type 2 [K04959]
* ITPR3 (118856813): (RefSeq) inositol 1,4,5-trisphosphate receptor type 3 [K04960]
* RYR1 (118835874): (RefSeq) ryanodine receptor 1 isoform X1 [K04961]
* RYR2 (118845858): ryanodine receptor 2 [K04962]
* RYR3 (118829804): ryanodine receptor 3 [K04963]
* GRIN1 (118843589): glutamate receptor ionotropic, NMDA 1 [K05208]
* GRIN2A (118832103): glutamate receptor ionotropic, NMDA 2A [K05209]
* GRIN2B (118851147): glutamate receptor ionotropic, NMDA 2B [K05210]
* GRIN2C (118848043): glutamate receptor ionotropic, NMDA 2C [K05211]
* GRIN2D (118840373): glutamate receptor ionotropic, NMDA 2D [K05212]
* GRIN3A (118831422): glutamate receptor ionotropic, NMDA 3A [K05213]
* GRIN3B (118828115): glutamate receptor ionotropic, NMDA 3B [K05214]
* IL6 (118852003): interleukin-6 [K05405]
* PRNP (118844521): prion protein [K05634]
* LAMC1 (118845861): laminin, gamma 1 [K05635]
* FYN (118856312): tyrosine-protein kinase Fyn [K05703; EC 2.7.10.2]
* VDAC1 (118843037): voltage-dependent anion channel protein 1 [K05862]
* SLC25A6 (118836114): solute carrier family 25 (mitochondrial adenine nucleotide translocator), member 4/5/6/31 [K05863]
* 118840413: solute carrier family 25 (mitochondrial adenine nucleotide translocator), member 4/5/6/31 [K05863]
* SLC25A31 (118853548): solute carrier family 25 (mitochondrial adenine nucleotide translocator), member 4/5/6/31 [K05863]
* SLC25A4 (118854175): solute carrier family 25 (mitochondrial adenine nucleotide translocator), member 4/5/6/31 [K05863]
* 118856998: solute carrier family 25 (mitochondrial adenine nucleotide translocator), member 4/5/6/31 [K05863]
* CREB1 (118848850): cyclic AMP-responsive element-binding protein 1 [K05870]
* PRKCD (118831538): novel protein kinase C delta type [K06068; EC 2.7.11.13]
* PPP3R1 (118843646): (RefSeq) calcineurin subunit B type 1 [K06268]
* CAV1 (118852330): caveolin 1 [K06278]
* NCAM1 (118836754): neural cell adhesion molecule [K06491]
* NCAM2 (118837808): neural cell adhesion molecule [K06491]
* ADRM1 (118841386): 26S proteasome regulatory subunit N13 [K06691]
* PSMD9 (118830876): 26S proteasome regulatory subunit N4 [K06693]
* 118846214: tubulin alpha-1D chain [K07374]
* 118846251: tubulin alpha-8 chain [K07374]
* 118848428: tubulin alpha-3 chain [K07374]
* 118852010: tubulin alpha-1B chain [K07374]
* 118829841: tubulin beta [K07375]
* TUBB2B (118836233): tubulin beta [K07375]
* 118837789: tubulin beta [K07375]
* TUBB4B (118840989): tubulin beta [K07375]
* TUBB3 (118841560): tubulin beta [K07375]
* TUBB1 (118841950): tubulin beta [K07375]
* TUBB6 (118849968): tubulin beta [K07375]
* 118850031: tubulin beta [K07375]
* 118853228: tubulin beta [K07375]
* TUBB4A (118858556): tubulin beta [K07375]
* TUBB (118858597): tubulin beta [K07375]
* RAC2 (118850340): Ras-related C3 botulinum toxin substrate 2 [K07860]
* 118841027: cytochrome b-245, alpha polypeptide [K08009]
* NCF2 (118848748): neutrophil cytosolic factor 2 [K08010]
* NCF1 (118856907): neutrophil cytosolic factor 1 [K08011]
* NCF4 (118851399): neutrophil cytosolic factor 4 [K08012]
* EIF2AK3 (118844047): eukaryotic translation initiation factor 2-alpha kinase 3 [K08860; EC 2.7.11.1]
* CREB5 (118850773): cyclic AMP-responsive element-binding protein 5 [K09047]
* CREB3L3 (118828054): cyclic AMP-responsive element-binding protein 3 [K09048]
* CREB3 (118831024): cyclic AMP-responsive element-binding protein 3 [K09048]
* CREB3L4 (118848011): cyclic AMP-responsive element-binding protein 3 [K09048]
* CREB3L2 (118850742): cyclic AMP-responsive element-binding protein 3 [K09048]
* CREB3L1 (118854112): cyclic AMP-responsive element-binding protein 3 [K09048]
* ATF6B (118857253): cyclic AMP-dependent transcription factor ATF-6 beta [K09049]
* EGR1 (118844084): early growth response protein 1 [K09203]
* HSPA5 (118841757): endoplasmic reticulum chaperone BiP [K09490; EC 5.6.1.10]
* STIP1 (118854236): stress-induced-phosphoprotein 1 [K09553]
* PPIF (118828788): peptidyl-prolyl isomerase F (cyclophilin D) [K09565; EC 5.2.1.8]
* KIF5C (118838021): kinesin family member 5 (plus-end-directed kinesin ATPase) [K10396; EC 5.6.1.3]
* KIF5B (118849808): kinesin family member 5 (plus-end-directed kinesin ATPase) [K10396; EC 5.6.1.3]
* KIF5A (118850743): kinesin family member 5 (plus-end-directed kinesin ATPase) [K10396; EC 5.6.1.3]
* KLC3 (118838239): kinesin light chain [K10407]
* KLC1 (118841315): kinesin light chain [K10407]
* KLC2 (118854087): kinesin light chain [K10407]
* KLC4 (118856539): kinesin light chain [K10407]
* SEM1 (118851407): 26 proteasome complex subunit DSS1 [K10881]
* NDUFB11 (118837449): NADH dehydrogenase (ubiquinone) 1 beta subcomplex subunit 11 [K11351]
* 118847342: NADH dehydrogenase (ubiquinone) 1 beta subcomplex subunit 11 [K11351]
* NDUFA12 (118850734): NADH dehydrogenase (ubiquinone) 1 alpha subcomplex subunit 12 [K11352]
* NDUFA13 (118834081): NADH dehydrogenase (ubiquinone) 1 alpha subcomplex subunit 13 [K11353]
* CCL5 (118857347): C-C motif chemokine 5 [K12499]
* CAV2 (118852383): caveolin 2 [K12958]
* CAV3 (118831701): caveolin 3 [K12959]
* VDAC2 (118828764): voltage-dependent anion channel protein 2 [K15040]
* 118835581: voltage-dependent anion channel protein 3 [K15041]
* VDAC3 (118841769): voltage-dependent anion channel protein 3 [K15041]
* MCU (118830246): calcium uniporter protein, mitochondrial [K20858]
* CYBB (118837897): NADPH oxidase 2 [K21421; EC 1.-.-.-]
